EMBL GEMs Paenibacillus odorifer DSM 15391: Fatty acid synthesis
Organism: Paenibacillus odorifer DSM 15391
3 reactions and 2 genes.
The model file names no subsystems; reactions are grouped by the subsystem or pathway that their identifiers have in BiGG, VMH, KEGG or MetaCyc, so a group may be only a fragment of its pathway.

reaction | equation | compartment | EC | gene rule | PMID
KAS13: B-ketoacyl synthetase (octadecanoate) | Acetyl-CoA + 23 H+ + 8 Malonyl-CoA + 16 NADPH => 8 CO2 + 9 CoA + 7 H2O + 16 NADP+ + Octadecanoate (n-C18:0) | cytosol | 2.3.1.41 | WP_036686488.1 and fabF | -
KAS17: B-ketoacyl synthetase (n-C18:1) | Acetyl-CoA + 22 H+ + 8 Malonyl-CoA + 15 NADPH => 8 CO2 + 9 CoA + 7 H2O + 15 NADP+ + Octadecenoate (n-C18:1) | cytosol | - | WP_036686488.1 and fabF | -
KAS7: B-ketoacyl synthetase (n-C16:1) | Acetyl-CoA + 19 H+ + 7 Malonyl-CoA + 13 NADPH => 7 CO2 + 8 CoA + 6 H2O + Hexadecenoate (n-C16:1) + 13 NADP+ | cytosol | - | WP_036686488.1 and fabF | -

Genes: WP_036686488.1, fabF